A KEGG organism pathway
Organism: Pan troglodytes (chimpanzee) (Eukaryotes > Animals > Mammals > Primates)
Derived from the reference map by orthology, which does not show that the pathway is active here.

[Reaction sequence 1]
1. Palmitoyl-CoA => 3-Dehydrosphinganine. Palmitoyl-CoA + L-Serine <=> 3-Dehydrosphinganine + CoA + CO2 (R01281, EC 2.3.1.50). Catalysed by serine palmitoyltransferase: SPTLC1 (464590), SPTLC3 (735328), SPTLC2 (457898).
2. 3-Dehydrosphinganine => Sphinganine. Sphinganine + NADP+ <=> 3-Dehydrosphinganine + NADPH + H+ (R02978, EC 1.1.1.102). Catalysed by 3-dehydrosphinganine reductase: KDSR (738461).
3. Sphinganine => Dihydroceramide. Acyl-CoA + Sphinganine <=> CoA + Dihydroceramide (R06517, EC 2.3.1.291, 2.3.1.297, 2.3.1.298, 2.3.1.299). Catalysed by sphingoid base N-stearoyltransferase: CERS1 (468773); sphingoid base N-palmitoyltransferase: CERS6 (741293), CERS5 (451891); very-long-chain ceramide synthase: CERS2 (469482), CERS4 (456435); very-long-chain ceramide synthase / ultra-long-chain ceramide synthase: CERS3 (453683).
4. Dihydroceramide => N-Acylsphingosine. Dihydroceramide + 2 Ferrocytochrome b5 + Oxygen + 2 H+ <=> N-Acylsphingosine + 2 Ferricytochrome b5 + 2 H2O (R06519, EC 1.14.19.17). Catalysed by sphingolipid 4-desaturase/C4-monooxygenase: DEGS2 (453157), DEGS1 (457770).
5. N-Acylsphingosine => Sphingosine. N-Acylsphingosine + H2O <=> Fatty acid + Sphingosine (R01494, EC 3.5.1.23). Catalysed by alkaline ceramidase: ACER1 (468681), ACER2 (465015); acid ceramidase: ASAH1 (464022); neutral ceramidase: 450461.

[Reaction sequence 2]
1. N-Acylsphingosine => Glucosylceramide. UDP-glucose + N-Acylsphingosine <=> UDP + Glucosylceramide (R01497, EC 2.4.1.80). Catalysed by ceramide glucosyltransferase: UGCG (464660).
2. Glucosylceramide => Lactosylceramide. Glucosylceramide + UDP-alpha-D-galactose <=> Lactosylceramide + UDP (R03354, EC 2.4.1.274). Catalysed by beta-1,4-galactosyltransferase 6: B4GALT6 (468512); beta-1,4-galactosyltransferase 5: B4GALT5 (458324).

[Reaction sequence 3]
1. Sphingosine => Sphingosine 1-phosphate. Sphingosine + ATP <=> Sphingosine 1-phosphate + ADP (R01926, EC 2.7.1.91). Catalysed by sphingosine kinase: SPHK1 (738821), SPHK2 (468943).
2. Sphingosine 1-phosphate => Ethanolamine phosphate. Sphingosine 1-phosphate <=> Ethanolamine phosphate + Hexadecenal (R06516, EC 4.1.2.27). Catalysed by sphinganine-1-phosphate aldolase: SGPL1 (466102).

[Reaction sequence 4]
1. N-Acylsphingosine => Galactosylceramide. UDP-alpha-D-galactose + N-Acylsphingosine <=> UDP + Galactosylceramide (R01500, EC 2.4.1.47). Catalysed by ceramide galactosyltransferase: UGT8 (461446).
2. Galactosylceramide => Sulfatide. 3'-Phosphoadenylyl sulfate + Galactosylceramide <=> Adenosine 3',5'-bisphosphate + Sulfatide (R04017, EC 2.8.2.11). Catalysed by galactosylceramide sulfotransferase: GAL3ST1 (458758).
3. New starting compound: 1-Alkyl-2-acylglycerol => Galactosyl-1-alkyl-2-acylglycerol. 1-Alkyl-2-acylglycerol + UDP-alpha-D-galactose <=> Galactosyl-1-alkyl-2-acylglycerol + UDP (R10804, EC 2.4.1.47). Catalysed by ceramide galactosyltransferase: UGT8.
4. Galactosyl-1-alkyl-2-acylglycerol => Seminolipid. 3'-Phosphoadenylyl sulfate + Galactosyl-1-alkyl-2-acylglycerol <=> Adenosine 3',5'-bisphosphate + Seminolipid (R10805, EC 2.8.2.11). Catalysed by galactosylceramide sulfotransferase: GAL3ST1.

[Further reactions]
  Dihydroceramide => Sphinganine. Dihydroceramide + H2O <=> Fatty acid + Sphinganine (R06518, EC 3.5.1.23). Catalysed by dihydroceramidase: ACER3 (748831); acid ceramidase: ASAH1; neutral ceramidase: 450461.
  Sphinganine => Sphinganine 1-phosphate. ATP + Sphinganine <=> ADP + Sphinganine 1-phosphate (R02976, EC 2.7.1.91). Catalysed by sphingosine kinase: SPHK1, SPHK2.
  Sphinganine 1-phosphate => Ethanolamine phosphate. Sphinganine 1-phosphate <=> Ethanolamine phosphate + Hexadecanal (R02464, EC 4.1.2.27). Catalysed by sphinganine-1-phosphate aldolase: SGPL1.
  Sphinganine 1-phosphate => Sphinganine. Sphinganine 1-phosphate + H2O <=> Sphinganine + Orthophosphate (R06520, EC 3.1.3.4). Catalysed by phospholipid phosphatase: PLPP1 (461869), PLPP3 (456884), PLPP2 (455525); sphingosine-1-phosphate phosphatase 1: SGPP1 (467479); sphingosine-1-phosphate phosphotase 2: SGPP2 (470726).
  Phytoceramide => Phytosphingosine. Phytoceramide + H2O <=> Fatty acid + Phytosphingosine (R06528, EC 3.5.1.23). Catalysed by acid ceramidase: ASAH1; neutral ceramidase: 450461.
  N-Acylsphingosine => Ceramide 1-phosphate. ATP + N-Acylsphingosine <=> ADP + Ceramide 1-phosphate (R01495, EC 2.7.1.138). Catalysed by ceramide kinase: CERK (458921).
  Ceramide 1-phosphate => N-Acylsphingosine. Ceramide 1-phosphate + H2O <=> N-Acylsphingosine + Orthophosphate (R06522, EC 3.1.3.4). Catalysed by phospholipid phosphatase: PLPP1, PLPP3, PLPP2; sphingosine-1-phosphate phosphatase 1: SGPP1; sphingosine-1-phosphate phosphotase 2: SGPP2.
  Galactosylceramide => N-Acylsphingosine. Galactosylceramide + H2O <=> D-Galactose + N-Acylsphingosine (R03617, EC 3.2.1.46). Catalysed by galactosylceramidase: GALC (736519).
  Sphingomyelin => N-Acylsphingosine. Sphingomyelin + H2O <=> N-Acylsphingosine + Choline phosphate (R02541, EC 3.1.4.12). Catalysed by sphingomyelin phosphodiesterase: SMPD1 (450990); sphingomyelin phosphodiesterase 2: SMPD2 (462928); sphingomyelin phosphodiesterase 3: SMPD3 (468008); sphingomyelin phosphodiesterase 4: 459619, SMPD4 (104004656); ectonucleotide pyrophosphatase/phosphodiesterase family member 7: ENPP7 (742055).
  N-Acylsphingosine <=> Sphingomyelin. N-Acylsphingosine + Phosphatidylcholine <=> Sphingomyelin + 1,2-Diacyl-sn-glycerol (R08969, EC 2.7.8.27). Catalysed by sphingomyelin synthase / ceramide phosphoethanolamine synthase / phosphatidylethanolamine phospholipase C: SGMS1 (450460), SGMS2 (100613097).
  N-Acylsphingosine => Ceramide phosphoethanolamine. Phosphatidylethanolamine + N-Acylsphingosine <=> Ceramide phosphoethanolamine + 1,2-Diacyl-sn-glycerol (R13541, EC 2.7.8.48). Catalysed by sphingomyelin synthase / ceramide phosphoethanolamine synthase / phosphatidylethanolamine phospholipase C: SGMS1, SGMS2.
  Digalactosylceramide => Galactosylceramide. Digalactosylceramide + H2O <=> Galactosylceramide + D-Galactose (R04019, EC 3.2.1.22). Catalysed by alpha-galactosidase: GLA (107971043).
  Sulfatide => Galactosylceramide. Sulfatide + H2O <=> Galactosylceramide + Sulfate (R04856, EC 3.1.6.8). Catalysed by arylsulfatase A: ARSA (458946).
  Digalactosylceramide => Digalactosylceramide sulfate. 3'-Phosphoadenylyl sulfate + Digalactosylceramide <=> Adenosine 3',5'-bisphosphate + Digalactosylceramide sulfate (R05105, EC 2.8.2.11). Catalysed by galactosylceramide sulfotransferase: GAL3ST1.
  Sphingosine => N-Acylsphingosine. Acyl-CoA + Sphingosine <=> CoA + N-Acylsphingosine (R01496, EC 2.3.1.291, 2.3.1.297, 2.3.1.298, 2.3.1.299). Catalysed by sphingoid base N-stearoyltransferase: CERS1; sphingoid base N-palmitoyltransferase: CERS6, CERS5; very-long-chain ceramide synthase: CERS2, CERS4; very-long-chain ceramide synthase / ultra-long-chain ceramide synthase: CERS3.
  Sphingosine => Psychosine. UDP-alpha-D-galactose + Sphingosine <=> UDP + Psychosine (R01928, EC 2.4.1.47). Catalysed by ceramide galactosyltransferase: UGT8.
  Psychosine => Sphingosine. Psychosine + H2O <=> D-Galactose + Sphingosine (R13179, EC 3.2.1.46). Catalysed by galactosylceramidase: GALC.
  Glucosylceramide => N-Acylsphingosine. Glucosylceramide + H2O <=> D-Glucose + N-Acylsphingosine (R01498, EC 3.2.1.45). Catalysed by glucosylceramidase: GBA1 (449571); non-lysosomal glucosylceramidase: GBA2 (104001058).
  Lactosylceramide => Glucosylceramide. Lactosylceramide + H2O <=> Glucosylceramide + D-Galactose (R03355, EC 3.2.1.23). Catalysed by beta-galactosidase: GLB1 (460254).
  Lactosylceramide => Lactosylceramide sulfate. 3'-Phosphoadenylyl sulfate + Lactosylceramide <=> Adenosine 3',5'-bisphosphate + Lactosylceramide sulfate (R12960, EC 2.8.2.11). Catalysed by galactosylceramide sulfotransferase: GAL3ST1.
  Lactosylceramide sulfate => Lactosylceramide. Lactosylceramide sulfate + H2O <=> Lactosylceramide + Sulfate (R12961, EC 3.1.6.8). Catalysed by arylsulfatase A: ARSA.
  Lactosylceramide sulfate => Gangliotriaosylceramide-II3 sulfate. UDP-N-acetyl-D-galactosamine + Lactosylceramide sulfate <=> UDP + Gangliotriaosylceramide-II3 sulfate (R12962, EC 2.4.1.92). Catalysed by (N-Acetylneuraminyl)-galactosylglucosylceramide N-acetylgalactosaminyltransferase: B4GALNT1 (452021).
  Gangliotriaosylceramide-II3 sulfate => Lactosylceramide sulfate. Gangliotriaosylceramide-II3 sulfate + H2O <=> Lactosylceramide sulfate + N-Acetyl-D-galactosamine (R12963, EC 3.2.1.52). Catalysed by hexosaminidase: HEXB (461807), CELF6 (748732).
  Sphingosine 1-phosphate => Sphingosine. Sphingosine 1-phosphate + H2O <=> Sphingosine + Orthophosphate (R06521, EC 3.1.3.4). Catalysed by phospholipid phosphatase: PLPP1, PLPP3, PLPP2; sphingosine-1-phosphate phosphatase 1: SGPP1; sphingosine-1-phosphate phosphotase 2: SGPP2.
  GM4 => Galactosylceramide. Galactosylceramide + N-Acetylneuraminate <=> GM4 + H2O (R04018, EC 3.2.1.18). Catalysed by sialidase-1: NEU1 (471968); sialidase-2/3/4: NEU2 (470682), NEU3 (748654), NEU4 (104005443).
  Globoside => alpha-D-Galactosyl-(1->4)-beta-D-galactosyl-(1->4)-beta-D-glucosyl-(1<->1)-ceramide. alpha-D-Galactosyl-(1->4)-beta-D-galactosyl-(1->4)-beta-D-glucosyl-(1<->1)-ceramide + N-Acetyl-D-galactosamine <=> Globoside + H2O (R04184, EC 3.2.1.52). Catalysed by hexosaminidase: HEXB, CELF6.
  alpha-D-Galactosyl-(1->4)-beta-D-galactosyl-(1->4)-beta-D-glucosyl-(1<->1)-ceramide => Lactosylceramide. alpha-D-Galactosyl-(1->4)-beta-D-galactosyl-(1->4)-beta-D-glucosyl-(1<->1)-ceramide + H2O <=> D-Galactose + Lactosylceramide (R03618, EC 3.2.1.22). Catalysed by alpha-galactosidase: GLA.
  D-Galactosyl-N-acetyl-D-galactosaminyl-(N-acetylneuraminyl)-D-galactosyl-D-glucosylceramide => N-Acetyl-D-galactosaminyl-(N-acetylneuraminyl)-D-galactosyl-D-glucosylceramide. D-Galactosyl-N-acetyl-D-galactosaminyl-(N-acetylneuraminyl)-D-galactosyl-D-glucosylceramide + H2O <=> N-Acetyl-D-galactosaminyl-(N-acetylneuraminyl)-D-galactosyl-D-glucosylceramide + D-Galactose (R04633, EC 3.2.1.23). Catalysed by beta-galactosidase: GLB1.
  N-Acetyl-D-galactosaminyl-(N-acetylneuraminyl)-D-galactosyl-D-glucosylceramide => GM3. N-Acetyl-D-galactosaminyl-(N-acetylneuraminyl)-D-galactosyl-D-glucosylceramide + H2O <=> GM3 + N-Acetyl-D-galactosamine (R04586, EC 3.2.1.52). Catalysed by hexosaminidase: HEXB, CELF6.
  GM3 => Lactosylceramide. Lactosylceramide + N-Acetylneuraminate <=> GM3 + H2O (R03491, EC 3.2.1.18). Catalysed by sialidase-1: NEU1; sialidase-2/3/4: NEU2, NEU3, NEU4.
  GA1 => GA2. GA1 + H2O <=> GA2 + D-Galactose (R05112, EC 3.2.1.23). Catalysed by beta-galactosidase: GLB1.
  GA2 => Lactosylceramide. GA2 + H2O <=> Lactosylceramide + N-Acetyl-D-galactosamine (R03492, EC 3.2.1.52). Catalysed by hexosaminidase: HEXB, CELF6.
  D-Glucosylsphingosine => Sphingosine. D-Glucosylsphingosine + H2O <=> D-Glucose + Sphingosine (R13178, EC 3.2.1.45). Catalysed by glucosylceramidase: GBA1; non-lysosomal glucosylceramidase: GBA2.

[Other genes on the map]
  PSAP (450517): prosaposin isoform X3 [K12382]
  PSAPL1 (100609404): proactivator polypeptide-like 1 [K12382]

This pathway is Sphingolipid metabolism - Pan troglodytes (chimpanzee).
KEGG pathway ptr00600
Class: Metabolism > Lipid metabolism

[Modules complete in this genome]
  Lactosylceramide biosynthesis (M00066)
  Sphingosine biosynthesis (M00099)
  Sphingosine degradation (M00100)
  Sulfoglycolipids biosynthesis, ceramide/1-alkyl-2-acylglycerol => sulfatide/seminolipid (M00067)
  Ceramide biosynthesis (M00094)
